EMBL GEMs Prosthecomicrobium hirschii 16: Histidine metabolism
Organism: Prosthecomicrobium hirschii 16
15 reactions and 18 genes.
The model file names no subsystems; reactions are grouped by the subsystem or pathway that their identifiers have in BiGG, VMH, KEGG or MetaCyc, so a group may be only a fragment of its pathway.

1. Phosphoribosylpyrophosphate synthetase (PRPPS), EC 2.7.6.1
   ATP + Alpha-D-Ribose 5-phosphate ⇌ AMP + H+ + 5-Phospho-alpha-D-ribose 1-diphosphate  (cytosol)
   Genes: WP_054360602.1

2. ATP phosphoribosyltransferase (ATPPRT), EC 2.4.2.17
   ATP + 5-Phospho-alpha-D-ribose 1-diphosphate → Diphosphate + 1-(5-Phosphoribosyl)-ATP  (cytosol)
   Genes: WP_054360478.1

3. Phosphoribosyl-ATP pyrophosphatase (PRATPP), EC 3.6.1.31
   H2O + 1-(5-Phosphoribosyl)-ATP → H+ + Diphosphate + 1-(5-Phosphoribosyl)-AMP  (cytosol)
   Genes: WP_054358964.1

4. Phosphoribosyl-AMP cyclohydrolase (PRAMPC), EC 3.5.4.19
   H2O + 1-(5-Phosphoribosyl)-AMP → 1-(5-Phosphoribosyl)-5-[(5-phosphoribosylamino)methylideneamino]imidazole-4-carboxamide  (cytosol)
   Genes: WP_054357752.1

5. 1-(5-phosphoribosyl)-5-[(5-phosphoribosylamino)methylideneamino)imidazole-4-carboxamide isomerase (PRMICI), EC 5.3.1.16
   1-(5-Phosphoribosyl)-5-[(5-phosphoribosylamino)methylideneamino]imidazole-4-carboxamide ⇌ 5-[(5-phospho-1-deoxyribulos-1-ylamino)methylideneamino]-1-(5-phosphoribosyl)imidazole-4-carboxamide  (cytosol)
   Genes: WP_054358907.1 or WP_083463483.1

6. Imidazole-glycerol-3-phosphate synthase (IG3PS), EC 4.1.3.-
   L-Glutamine + 5-[(5-phospho-1-deoxyribulos-1-ylamino)methylideneamino]-1-(5-phosphoribosyl)imidazole-4-carboxamide → 5-Amino-1-(5-Phospho-D-ribosyl)imidazole-4-carboxamide + D-erythro-1-(Imidazol-4-yl)glycerol 3-phosphate + L-Glutamate + H+  (cytosol)
   Genes: WP_054358908.1 and WP_054358965.1

7. Imidazoleglycerol-phosphate dehydratase (IGPDH), EC 4.2.1.19
   D-erythro-1-(Imidazol-4-yl)glycerol 3-phosphate → H2O + 3-(Imidazol-4-yl)-2-oxopropyl phosphate  (cytosol)
   Genes: WP_054358910.1

8. Histidinol-phosphate transaminase (HSTPT), EC 2.6.1.9
   L-Glutamate + 3-(Imidazol-4-yl)-2-oxopropyl phosphate → 2-Oxoglutarate + L-Histidinol phosphate  (cytosol)
   Genes: WP_054360199.1

9. Histidinol-phosphatase (HISTP), EC 3.1.3.15
   H2O + L-Histidinol phosphate → L-Histidinol + Phosphate  (cytosol)
   Genes: WP_054358347.1 or WP_054358910.1

10. Histidinol dehydrogenase (HISTD), EC 1.1.1.23
   H2O + L-Histidinol + 2 NAD+ → 3 H+ + L-Histidine + 2 NADH  (cytosol)
   Genes: WP_054360877.1

11. Histidase r (HISDr), EC 4.3.1.3
   L-Histidine → Ammonium + Urocanate  (cytosol)
   Genes: WP_054357110.1 or WP_054361192.1

12. Urocanase (URCN), EC 4.2.1.49
   H2O + Urocanate → 4-Imidazolone-5-propanoate  (cytosol)
   Genes: WP_054357108.1

13. Imidazolonepropionase (IZPN), EC 3.5.2.7
   H2O + 4-Imidazolone-5-propanoate → H+ + N-Formimidoyl-L-glutamate  (cytosol)
   Genes: WP_054357111.1

14. FORGLUIH, EC 3.5.3.13
   2 H+ + H2O + N-Formimidoyl-L-glutamate → Ammonia + N-Formyl-L-glutamate  (cytosol)
   Genes: WP_054358758.1

15. N-Formyl-L-glutamate amidohydrolase (NFORGLUAH), EC 3.5.1.68
   H2O + N-Formyl-L-glutamate → Formate + L-Glutamate + 2 H+  (cytosol)
   Genes: WP_054357109.1

Genes: WP_054360478.1, WP_054358758.1, WP_054357110.1, WP_054361192.1, WP_054360877.1, WP_054358347.1, WP_054358910.1, WP_054360199.1, WP_054358908.1, WP_054358965.1, WP_054357111.1, WP_054357109.1, WP_054357752.1, WP_054358964.1, WP_054358907.1, WP_083463483.1, WP_054360602.1, WP_054357108.1